Bacterial cellulose biosynthesis in Caballeronia concitans

Class: Glycan metabolism. Proteins placed by automatic annotation (unreviewed entries).

Member: cellulose synthase (UDP-forming) (EC 2.4.1.12). Genes: AWB72_01246 (A0A658QTB6)
  [(1->4)-beta-D-glucosyl](n) + UDP-alpha-D-glucose = [(1->4)-beta-D-glucosyl](n+1) + UDP + H(+) [RHEA:19929]
Other members. Genes: AWB72_01240 (A0A658QTA3), AWB72_01242 (A0A658QTD4), AWB72_02443 (A0A658QWQ7), AWB72_02446 (A0A658QWX1)
